Nitrogen metabolism in Mycobacterium phlei CCUG 21000
Subsystem of EMBL GEMs Mycobacterium phlei CCUG 21000, a genome-scale metabolic model of Mycobacterium phlei CCUG 21000. It holds 9 reactions and 10 genes.
The model file names no subsystems; reactions are grouped by the subsystem or pathway that their identifiers have in BiGG, VMH, KEGG or MetaCyc, so a group may be only a fragment of its pathway.

1. Allantoinase (ALLTN), EC 3.5.2.5
   Allantoin + H2O => Allantoate + H+  (cytosol)
   Genes: DYB71_RS22375 [WP_061480824_1] or puuE [WP_061481632_1]

2. GLYCL 2 (GLYCL_2), EC 2.1.2.10
   CO2 + 5,10-Methylenetetrahydrofolate + NADH + Ammonium => Glycine + NAD+ + 5,6,7,8-Tetrahydrofolate  (cytosol)
   Genes: DYB71_RS12715 [WP_003888341_1]

3. Carboxylic acid dissociation (H2CO3D)
   CO2 + H2O <=> Carbonic acid  (cytosol)
   Genes: DYB71_RS02295 [WP_003888538_1]

4. Nitric oxide dioxygenase (NODOx), EC 1.14.12.17
   NADH + 2 Nitric oxide + 2 O2 => H+ + NAD+ + 2 Nitrate  (cytosol)
   Genes: DYB71_RS08315 [WP_003886309_1] or DYB71_RS07420 [WP_003886489_1]

5. Ferredoxin-nitrate reductase (NAR_syn), EC 1.7.7.2
   2 H+ + Nitrate + 2 Reduced ferredoxin => H2O + Nitrite + 2 Oxidized ferredoxin  (cytosol)
   Genes: DYB71_RS15960 [WP_061482901_1]

6. Nitrite reductase (NADH) (NTRIRx)
   4 H+ + 3 NADH + Nitrite => H2O + 3 NAD+ + Ammonium hydroxide  (cytosol)
   Genes: nirD [WP_061481703_1] and nirB [WP_061481704_1] and DYB71_RS17090 [WP_061482316_1]

7. Nitrite reductase (NADPH) (NTRIRy), EC 1.7.1.4
   4 H+ + 3 NADPH + Nitrite => H2O + 3 NADP+ + Ammonium hydroxide  (cytosol)
   Genes: nirD [WP_061481703_1] and nirB [WP_061481704_1] and DYB71_RS17090 [WP_061482316_1]

8. Nitric oxide dioxygenase (NODOy), EC 1.14.12.17
   NADPH + 2 Nitric oxide + 2 O2 => H+ + NADP+ + 2 Nitrate  (cytosol)
   Genes: DYB71_RS08315 [WP_003886309_1] or DYB71_RS07420 [WP_003886489_1]

9. Ureidoglycolate hydrolase (UGLYCH), EC 3.5.3.19
   2 H+ + H2O + (-)-Ureidoglycolate => CO2 + Glyoxylate + 2 Ammonium  (cytosol)